Organism: Paraburkholderia aromaticivorans. Proteins placed by automatic annotation (unreviewed entries).

Sub-pathway: GDP-L-fucose from GDP-alpha-D-mannose
Step 2 of 2: GDP-L-fucose synthase (EC 1.1.1.271). Genes: fcl (CJU94_02145, A0A248VE13)
  GDP-beta-L-fucose + NADP(+) = GDP-4-dehydro-alpha-D-rhamnose + NADPH + H(+) [RHEA:18885]

Pathway: GDP-L-fucose biosynthesis via de novo pathway (nucleotide-sugar biosynthesis) in Paraburkholderia aromaticivorans.
